Propanoate metabolism in Piscicoccus intestinalis NBRC 104926
Subsystem of EMBL GEMs Piscicoccus intestinalis NBRC 104926, a genome-scale metabolic model of Piscicoccus intestinalis NBRC 104926. It holds 3 reactions and 6 genes.
The model file names no subsystems; reactions are grouped by the subsystem or pathway that their identifiers have in BiGG, VMH, KEGG or MetaCyc, so a group may be only a fragment of its pathway.

1. Acetyl-CoA synthase (propionate), EC 6.2.1.17
   ATP + CoA + Propionate (n-C3:0) => AMP + Propanoyl-CoA + Diphosphate  (cytosol)
   Genes: WP_068426764.1 or WP_068428481.1 or WP_068432266.1 or WP_068433113.1

2. Propionyl-CoA carboxylase, EC 6.4.1.3
   ATP + Bicarbonate + Propanoyl-CoA => ADP + H+ + (S)-Methylmalonyl-CoA + Phosphate  (cytosol)
   Genes: WP_068431092.1

3. (S)-Methylmalonate semialdehyde:NAD+ oxidoreductase (CoA-propanoylating), EC 1.2.1.27
   CoA + NAD+ + (S)-Methylmalonate semialdehyde => CO2 + NADH + Propanoyl-CoA  (cytosol)
   Genes: WP_068427440.1